Protein glycosylation in Corynebacterium tuberculostearicum

Class: Protein modification. Proteins placed by automatic annotation (unreviewed entries).

Other members. Genes: JDP02_08100 (A0A8I1L9B3)
